IMP biosynthesis via de novo pathway in Saccharopolyspora terrae

Class: Purine metabolism. Proteins placed by automatic annotation (unreviewed entries).

Sub-pathway: IMP from 5-formamido-1-(5-phospho-D-ribosyl)imidazole-4-carboxamide
Step 1 of 1: IMP cyclohydrolase (EC 3.5.4.10); phosphoribosylaminoimidazolecarboxamide formyltransferase (EC 2.1.2.3). Genes: purH (E1181_24485, A0A4R4V8W3)
  IMP + H2O = 5-formamido-1-(5-phospho-D-ribosyl)imidazole-4-carboxamide [RHEA:18445]
  (6R)-10-formyltetrahydrofolate + 5-amino-1-(5-phospho-beta-D-ribosyl)imidazole-4-carboxamide = 5-formamido-1-(5-phospho-D-ribosyl)imidazole-4-carboxamide + (6S)-5,6,7,8-tetrahydrofolate [RHEA:22192]

Sub-pathway: N(1)-(5-phospho-D-ribosyl)glycinamide from 5-phospho-alpha-D-ribose 1-diphosphate
Step 1 of 2: amidophosphoribosyltransferase (EC 2.4.2.14). Genes: purF (E1181_01135, A0A4R4VZ92)
  5-phospho-beta-D-ribosylamine + L-glutamate + diphosphate = 5-phospho-alpha-D-ribose 1-diphosphate + L-glutamine + H2O [RHEA:14905]
Step 2 of 2: phosphoribosylamine--glycine ligase (EC 6.3.4.13). Genes: purD (E1181_01270, A0A4R4VX64)
  5-phospho-beta-D-ribosylamine + glycine + ATP = N(1)-(5-phospho-beta-D-ribosyl)glycinamide + ADP + phosphate + H(+) [RHEA:17453]

Sub-pathway: N(2)-formyl-N(1)-(5-phospho-D-ribosyl)glycinamide from N(1)-(5-phospho-D-ribosyl)glycinamide (10-formyl THF route)
Step 1 of 1: phosphoribosylglycinamide formyltransferase 1 (EC 2.1.2.2). Genes: purN (E1181_24480, A0A4R4VDU8)
  N(1)-(5-phospho-beta-D-ribosyl)glycinamide + (6R)-10-formyltetrahydrofolate = N(2)-formyl-N(1)-(5-phospho-beta-D-ribosyl)glycinamide + (6S)-5,6,7,8-tetrahydrofolate + H(+) [RHEA:15053]

Sub-pathway: 5-amino-1-(5-phospho-D-ribosyl)imidazole from N(2)-formyl-N(1)-(5-phospho-D-ribosyl)glycinamide
Step 1 of 2: phosphoribosylformylglycinamidine synthase (EC 6.3.5.3). Genes: purS (E1181_01195, A0A4R4W3Z5), purL (E1181_01185, A0A4R4W4A8)
  N(2)-formyl-N(1)-(5-phospho-beta-D-ribosyl)glycinamide + L-glutamine + ATP + H2O = 2-formamido-N(1)-(5-O-phospho-beta-D-ribosyl)acetamidine + L-glutamate + ADP + phosphate + H(+) [RHEA:17129]
Step 1 of 2: phosphoribosylformylglycinamidine synthase (EC 6.3.5.3); glutaminase (EC 3.5.1.2). Genes: purQ (E1181_01190, A0A4R4VX65)
  N(2)-formyl-N(1)-(5-phospho-beta-D-ribosyl)glycinamide + L-glutamine + ATP + H2O = 2-formamido-N(1)-(5-O-phospho-beta-D-ribosyl)acetamidine + L-glutamate + ADP + phosphate + H(+) [RHEA:17129]
  L-glutamine + H2O = L-glutamate + NH4(+) [RHEA:15889]
Step 2 of 2: phosphoribosylformylglycinamidine cyclo-ligase (EC 6.3.3.1). Genes: purM (E1181_01130, A0A4R4W3Y6)
  2-formamido-N(1)-(5-O-phospho-beta-D-ribosyl)acetamidine + ATP = 5-amino-1-(5-phospho-beta-D-ribosyl)imidazole + ADP + phosphate + H(+) [RHEA:23032]

Sub-pathway: 5-amino-1-(5-phospho-D-ribosyl)imidazole-4-carboxylate from 5-amino-1-(5-phospho-D-ribosyl)imidazole (N5-CAIR route)
Step 1 of 2: 5-(carboxyamino)imidazole ribonucleotide synthase (EC 6.3.4.18). Genes: purK (E1181_03950, A0A4R4VV03)
  5-amino-1-(5-phospho-beta-D-ribosyl)imidazole + hydrogencarbonate + ATP = 5-carboxyamino-1-(5-phospho-D-ribosyl)imidazole + ADP + phosphate + 2 H(+) [RHEA:19317]
Step 2 of 2: 5-(carboxyamino)imidazole ribonucleotide mutase (EC 5.4.99.18). Genes: purE (E1181_03945, A0A4R4W336)
  5-carboxyamino-1-(5-phospho-D-ribosyl)imidazole + H(+) = 5-amino-1-(5-phospho-D-ribosyl)imidazole-4-carboxylate [RHEA:13193]

Sub-pathway: 5-amino-1-(5-phospho-D-ribosyl)imidazole-4-carboxamide from 5-amino-1-(5-phospho-D-ribosyl)imidazole-4-carboxylate
Step 1 of 2: phosphoribosylaminoimidazolesuccinocarboxamide synthase (EC 6.3.2.6). Genes: purC (E1181_01215, A0A4R4W1N6)
  5-amino-1-(5-phospho-D-ribosyl)imidazole-4-carboxylate + L-aspartate + ATP = (2S)-2-[5-amino-1-(5-phospho-beta-D-ribosyl)imidazole-4-carboxamido]succinate + ADP + phosphate + 2 H(+) [RHEA:22628]
Step 2 of 2: adenylosuccinate lyase (EC 4.3.2.2). Genes: E1181_01225 (A0A4R4VX14)
  (2S)-2-[5-amino-1-(5-phospho-beta-D-ribosyl)imidazole-4-carboxamido]succinate = 5-amino-1-(5-phospho-beta-D-ribosyl)imidazole-4-carboxamide + fumarate [RHEA:23920]
  N(6)-(1,2-dicarboxyethyl)-AMP = fumarate + AMP [RHEA:16853]

Sub-pathway: formate from 10-formyl-5,6,7,8-tetrahydrofolate
Step 1 of 1: formyltetrahydrofolate deformylase (EC 3.5.1.10). Genes: purU (E1181_26300, A0A4R4V8J5), purU (E1181_07070, A0A4R4W5E0), purU (E1181_00475, A0A4V2YC84)
  (6R)-10-formyltetrahydrofolate + H2O = (6S)-5,6,7,8-tetrahydrofolate + formate + H(+) [RHEA:19833]
